One subsystem of EMBL GEMs Helicobacter cetorum MIT 99 5656, a genome-scale metabolic model of Helicobacter cetorum MIT 99 5656: 4 reactions and 8 genes.
The model file names no subsystems; reactions are grouped by the subsystem or pathway that their identifiers have in BiGG, VMH, KEGG or MetaCyc, so a group may be only a fragment of its pathway.

1. Formate dehydrogenase (quinone-8: 2 protons), EC 1.2.2.1
   Formate [cytosol] + 3 H+ [cytosol] + Ubiquinone-8 [cytosol] → CO2 [cytosol] + Ubiquinol-8 [cytosol] + 2 H+ [extracellular space]
   Genes: WP_014659569.1

2. L-Lactate dehydrogenase (ubiquinone), EC 1.1.2.3
   L-Lactate + Ubiquinone-8 → Pyruvate + Ubiquinol-8  (cytosol)
   Genes: WP_014659176.1 and WP_014659177.1 and WP_014659178.1

3. L-Lactate dehydrogenase (menaquinone), EC 1.1.2.3
   L-Lactate + Menaquinone 8 → Menaquinol 8 + Pyruvate  (cytosol)
   Genes: WP_014659176.1 and WP_014659177.1 and WP_014659178.1

4. Thioredoxin reductase (NADPH), EC 1.8.1.9
   H+ + NADPH + Oxidized thioredoxin → NADP+ + Reduced thioredoxin  (cytosol)
   Genes: WP_014658737.1 and WP_014659639.1 and WP_014659640.1 and WP_014660023.1

Genes: WP_014659569.1, WP_014659176.1, WP_014659177.1, WP_014659178.1, WP_014658737.1, WP_014659639.1, WP_014659640.1, WP_014660023.1

Subsystem: Oxidative Phosphorylation